Peptide hormone biosynthesis

Organism: Gallus gallus
Source: Reactome R-GGA-209952; GO: peptide hormone processing (GO:0016486)

Inferred computationally, by protein orthology, from the curated human pathway; names of forms and residue numbers follow that pathway's proteins.

Evidence (PubMed): 4368999

Part of: Peptide hormone metabolism
Child pathways:
- Glycoprotein hormones

Steps:

Step 1: Corticotropin cleavage from POMC
Equation: POMC(1-241) => POMC(138-176)
Location: secretory granule lumen
Catalysed by: PC1:calcium cofactor, serine-type endopeptidase activity (EC 3.4.21.-)
Where:
  PC1:calcium cofactor = complex of Ca2+, PCSK1
Evidence (PubMed): 14463577, 9207799

Genes (sub-pathways included) (10): CGA, FSHB, INHA, INHBA, INHBB, INHBE, LOC107049250, PCSK1, POMC, TSHB